FAD biosynthesis in Metallibacterium scheffleri

Class: Cofactor biosynthesis. Proteins placed by automatic annotation (unreviewed entries).

Sub-pathway: FAD from FMN
Step 1 of 1: FAD synthase (EC 2.7.7.2); riboflavin kinase (EC 2.7.1.26). Genes: B1806_15485 (A0A4V3USJ9)
  FMN + ATP + H(+) = FAD + diphosphate [RHEA:17237]
  riboflavin + ATP = FMN + ADP + H(+) [RHEA:14357]
